A KEGG organism pathway
Organism: Niveibacterium microcysteis (Prokaryotes > Bacteria > Betaproteobacteria > Niveibacterium)
Projected from a reference pathway through KEGG orthologs, so not all of it need apply to this organism.

Reactions:
* L-Tryptophan => L-Formylkynurenine. L-Tryptophan + Oxygen <=> L-Formylkynurenine (R00678, EC 1.13.11.11). Catalysed by tryptophan 2,3-dioxygenase: kynA (JY500_05605).
* L-Formylkynurenine => L-Kynurenine. L-Formylkynurenine + H2O <=> Formate + L-Kynurenine (R01959, EC 3.5.1.9). Catalysed by arylformamidase: kynB (JY500_05595).
* 3-Hydroxy-L-kynurenine => 3-Hydroxyanthranilate. 3-Hydroxy-L-kynurenine + H2O <=> 3-Hydroxyanthranilate + L-Alanine (R02668, EC 3.7.1.3). Catalysed by kynureninase: kynU (JY500_05600).
* 3-Hydroxyanthranilate => Cinnavalininate. 2 3-Hydroxyanthranilate + 4 Oxygen <=> Cinnavalininate + 2 Superoxide + 2 Hydrogen peroxide + 2 H+ (R02670, EC 1.11.1.21). Catalysed by catalase-peroxidase: katG (JY500_20640).
* L-Formylkynurenine => Formylanthranilate. L-Formylkynurenine + H2O <=> Formylanthranilate + L-Alanine (R03936, EC 3.7.1.3). Catalysed by kynureninase: kynU.
* Formylanthranilate => Anthranilate. Formylanthranilate + H2O <=> Formate + Anthranilate (R00988, EC 3.5.1.9). Catalysed by arylformamidase: kynB.
* L-Kynurenine => Anthranilate. L-Kynurenine + H2O <=> Anthranilate + L-Alanine (R00987, EC 3.7.1.3). Catalysed by kynureninase: kynU.
* 2-Oxoadipate => Glutaryl-CoA. 2-Oxoadipate + CoA + NAD+ <=> Glutaryl-CoA + CO2 + NADH + H+ (R01933, EC 1.2.1.-). Catalysed by dihydrolipoyl dehydrogenase: lpdA (JY500_03660), lpdA (JY500_10190); 2-oxoglutarate dehydrogenase E2 component (dihydrolipoamide succinyltransferase): odhB (JY500_10180).
* Glutaryl-CoA => Crotonoyl-CoA. Glutaryl-CoA + Electron-transferring flavoprotein <=> Crotonoyl-CoA + Reduced electron-transferring flavoprotein + CO2 (R02488, EC 1.3.8.6). Catalysed by glutaryl-CoA dehydrogenase: JY500_05150.
* Crotonoyl-CoA => (S)-3-Hydroxybutanoyl-CoA. (S)-3-Hydroxybutanoyl-CoA <=> Crotonoyl-CoA + H2O (R03026, EC 4.2.1.17). Catalysed by enoyl-CoA hydratase: JY500_04430; 3-hydroxyacyl-CoA dehydrogenase / enoyl-CoA hydratase / 3-hydroxybutyryl-CoA epimerase: JY500_09475, JY500_16960.
* (S)-3-Hydroxybutanoyl-CoA => Acetoacetyl-CoA. (S)-3-Hydroxybutanoyl-CoA + NAD+ <=> Acetoacetyl-CoA + NADH + H+ (R01975, EC 1.1.1.35). Catalysed by 3-hydroxyacyl-CoA dehydrogenase / enoyl-CoA hydratase / 3-hydroxybutyryl-CoA epimerase: JY500_09475, JY500_16960.
* Acetoacetyl-CoA => Acetyl-CoA. 2 Acetyl-CoA <=> CoA + Acetoacetyl-CoA (R00238, EC 2.3.1.9). Catalysed by acetyl-CoA C-acetyltransferase: JY500_01315, JY500_09470, JY500_13815, JY500_16000, JY500_16970.
* 5-Hydroxy-N-formylkynurenine => 5-Hydroxykynurenine. 5-Hydroxy-N-formylkynurenine + H2O <=> 5-Hydroxykynurenine + Formate (R04911, EC 3.5.1.9). Catalysed by arylformamidase: kynB.

This pathway is Tryptophan metabolism - Niveibacterium microcysteis.
KEGG pathway niv00380
Class: Metabolism > Amino acid metabolism
